Chorismate biosynthesis in Microbacterium sorbitolivorans

Class: Metabolic intermediate biosynthesis. Proteins placed by automatic annotation (unreviewed entries).

Sub-pathway: chorismate from D-erythrose 4-phosphate and phosphoenolpyruvate
Step 1 of 7: 3-deoxy-7-phosphoheptulonate synthase (EC 2.5.1.54). Genes: DTO57_07700 (A0A367Y297), DTO57_00830 (A0A367Y8A2)
  D-erythrose 4-phosphate + phosphoenolpyruvate + H2O = 7-phospho-2-dehydro-3-deoxy-D-arabino-heptonate + phosphate [RHEA:14717]
Step 2 of 7: 3-dehydroquinate synthase (EC 4.2.3.4). Genes: aroB (DTO57_02740, A0A367Y7F0)
  7-phospho-2-dehydro-3-deoxy-D-arabino-heptonate = 3-dehydroquinate + phosphate [RHEA:21968]
Step 3 of 7: 3-dehydroquinate dehydratase (EC 4.2.1.10). Genes: aroQ (DTO57_07365, A0A367Y4M1)
  3-dehydroquinate = 3-dehydroshikimate + H2O [RHEA:21096]
Step 5 of 7: shikimate kinase (EC 2.7.1.71). Genes: aroK (DTO57_02735, A0A367Y6U8)
  shikimate + ATP = 3-phosphoshikimate + ADP + H(+) [RHEA:13121]
Step 6 of 7: 3-phosphoshikimate 1-carboxyvinyltransferase (EC 2.5.1.19). Genes: aroA (DTO57_12075, A0A367XV11)
  3-phosphoshikimate + phosphoenolpyruvate = 5-O-(1-carboxyvinyl)-3-phosphoshikimate + phosphate [RHEA:21256]
Step 7 of 7: chorismate synthase (EC 4.2.3.5). Genes: aroC (DTO57_02730, A0A367Y6W1)
  5-O-(1-carboxyvinyl)-3-phosphoshikimate = chorismate + phosphate [RHEA:21020]
